Amino sugar and nucleotide sugar metabolism in Cucumis sativus
Subsystem of Path2Models BMID000000142512, a genome-scale metabolic model of Cucumis sativus. It holds 45 reactions and 100 genes.
The model assigns no subsystems; reactions are grouped by the KEGG pathway of their KEGG reaction, so a group may be only a fragment of its pathway. Arrows are two-way because the pipeline did not curate directions.

1. GDP-L-fucose:NADP+ 4-oxidoreductase (3,5-epimerizing) (MNXR2597_i), EC 1.1.1.271
   H(+) + GDP-4-dehydro-6-deoxy-alpha-D-mannose(2-) + NADPH <-> GDP-beta-L-fucose(2-) + NADP(+)  (intracellular)
   Genes: LOC101216327 or 101224053

2. GDP-mannose 4,6-hydro-lyase (GDP-4-dehydro-6-deoxy-D-mannose-forming) (MNXR2783_i), EC 4.2.1.47
   H2O + GDP-4-dehydro-6-deoxy-alpha-D-mannose(2-) <-> GDP-alpha-D-mannose  (intracellular)
   Genes: LOC101208005

3. GTP:alpha-D-mannose-1-phosphate guanylyltransferase (MNXR3412_i), EC 2.7.7.13
   H(+) + GTP + alpha-D-mannose 1-phosphate(2-) <-> diphosphate(3-) + GDP-alpha-D-mannose  (intracellular)
   Genes: LOC101211496 or LOC101213901 or 101229347 or 101229996

4. GDP-mannose 3,5-epimerase (MNXR6547_i), EC 5.1.3.18
   GDP-alpha-D-mannose <-> GDP-beta-L-galactose  (intracellular)
   Genes: LOC101222554

5. R07672 (MNXR17455_i), EC 5.1.3.-, 5.1.3.18
   GDP-alpha-D-mannose <-> GDP-L-gulose  (intracellular)
   Genes: LOC101222554

6. GDP:D-mannose-1-phosphate guanylyltransferase (MNXR55693_i), EC 2.7.7.22
   H(+) + GDP-alpha-D-mannose + phosphate <-> H(+) + GDP(2-) + alpha-D-mannose 1-phosphate(2-)  (intracellular)
   Genes: LOC101211496 or LOC101213901 or 101229347 or 101229996

7. UTP:alpha-D-glucose-1-phosphate uridylyltransferase (MNXR37123_i), EC 2.7.7.9
   H(+) + diphosphate(3-) + UDP-D-glucose(2-) <-> H(+) + UTP (3-) + alpha-D-glucose 1-phosphate(2-)  (intracellular)
   Genes: LOC101220298 or 101224092

8. alpha-D-Glucose 1-phosphate 1,6-phosphomutase (MNXR34277_i), EC 5.4.2.10, 5.4.2.2, 5.4.2.5, 5.4.2.6, 5.4.2.8
   alpha-D-glucose 6-phosphate(2-) <-> alpha-D-glucose 1-phosphate(2-)  (intracellular)
   Genes: LOC101209451 or LOC101218883

9. UDP-glucose:alpha-D-galactose-1-phosphate uridylyltransferase (MNXR56013_i), EC 2.7.7.12
   alpha-D-galactose 1-phosphate(2-) + UDP-D-glucose(2-) <-> alpha-D-glucose 1-phosphate(2-) + UDP-alpha-D-galactose  (intracellular)
   Genes: LOC101208525

10. ATP:alpha-D-glucose-1-phosphate adenylyltransferase (MNXR33815_i), EC 2.7.7.27
   H(+) + ATP + alpha-D-glucose 1-phosphate(2-) <-> diphosphate(3-) + ADP-D-glucose  (intracellular)
   Genes: LOC101208605 or LOC101208904 or LOC101216573 or LOC101221562

11. UTP:1-phospho-alpha-D-glucuronate uridylyltransferase (MNXR5746_i), EC 2.7.7.44, 2.7.7.64
   H(+) + diphosphate(3-) + UDP-alpha-D-glucuronate(3-) <-> H(+) + 1-phosphonato-alpha-D-glucuronate(3-) + UTP (3-)  (intracellular)
   Genes: LOC101202798

12. UTP:N-acetyl-alpha-D-glucosamine-1-phosphate uridylyltransferase (MNXR5200_i), EC 2.7.7.23
   H(+) + diphosphate(3-) + UDP-N-acetyl-alpha-D-glucosamine(2-) <-> H(+) + UTP (3-) + N-acetyl-alpha-D-glucosamine 1-phosphate(2-)  (intracellular)
   Genes: LOC101204428 or 101228113

13. N-Acetyl-D-glucosamine 1-phosphate 1,6-phosphomutase (MNXR377_i), EC 5.4.2.3
   N-acetyl-D-glucosamine 6-phosphate <-> N-acetyl-alpha-D-glucosamine 1-phosphate(2-)  (intracellular)
   Genes: LOC101222058

14. UTP:beta-L-arabinose-1-phosphate uridylyltransferase (MNXR15229_i), EC 2.7.7.37, 2.7.7.64
   H(+) + diphosphate(3-) + UDP-L-arabinose(2-) <-> H(+) + UTP (3-) + beta-L-arabinose 1-phosphate(2-)  (intracellular)
   Genes: LOC101202798

15. ATP:L-arabinose 1-phosphotransferase (MNXR14882_i), EC 2.7.1.46
   H(+) + beta-L-arabinose 1-phosphate(2-) + ADP <-> ATP + L-arabinopyranose  (intracellular)
   Genes: LOC101218758

16. alpha-L-arabinan arabinofuranohydrolase (MNXR14886_i), EC 3.2.1.55
   H2O + Arabinan <-> L-arabinopyranose + Arabinan  (intracellular)
   Genes: 101227750

17. UTP:alpha-D-galactose-1-phosphate uridylyltransferase (MNXR55540_i), EC 2.7.7.10
   H(+) + diphosphate(3-) + UDP-alpha-D-galactose <-> H(+) + UTP (3-) + alpha-D-galactose 1-phosphate(2-)  (intracellular)
   Genes: LOC101208525

18. ATP:D-galactose 1-phosphotransferase (MNXR32659_i), EC 2.7.1.6
   H(+) + alpha-D-galactose 1-phosphate(2-) + ADP <-> ATP + D-galactopyranose  (intracellular)
   Genes: LOC101205994 or 101227672 or 101231272

19. UDP-glucose 4-epimerase (MNXR55998_i), EC 5.1.3.2
   UDP-D-glucose(2-) <-> UDP-alpha-D-galactose  (intracellular)
   Genes: LOC101203400 or LOC101205820 or LOC101209558 or 101227659

20. ATP:6-deoxy-L-galactose 1-phosphotransferase (MNXR2257_i), EC 2.7.1.52
   H(+) + beta-L-fucose 1-phosphate(2-) + ADP <-> ATP + L-fucose  (intracellular)
   Genes: LOC101204338

21. UDP-D-galacturonate:1,4-alpha-poly-D-galacturonate 4-alpha-D-galacturonosyltransferase (MNXR59800_i), EC 2.4.1.43
   UDP + a pectin <-> UDP-alpha-D-galacturonate  (intracellular)
   Genes: LOC101203797 or LOC101223005 or LOC101206067 or LOC101206803 or LOC101209082 or LOC101209561 or LOC101210640 or LOC101211150 or LOC101213179 or LOC101209082 or LOC101217748 or LOC101218632 or LOC101223005 or 101228322 or 101230036 or 101230541 or 101230875 or 101232042

22. UDP-glucuronate 4-epimerase (MNXR5459_i), EC 5.1.3.6
   UDP-alpha-D-galacturonate <-> UDP-alpha-D-glucuronate(3-)  (intracellular)
   Genes: LOC101210949 or LOC101215329 or LOC101216154 or 101224863

23. UDP-glucose:NAD+ 6-oxidoreductase (MNXR24865_i), EC 1.1.1.22
   H2O + UDP-D-glucose(2-) + 2 NAD(+) <-> 3 H(+) + 2 NADH(2-) + UDP-alpha-D-glucuronate(3-)  (intracellular)
   Genes: LOC101206505 or LOC101222306

24. NADH:ferricytochrome-b5 oxidoreductase (MNXR14528_i), EC 1.6.2.2
   2 ferrocytochrome b5 + NAD(+) <-> NADH(2-) + 2 ferricytochrome b5  (intracellular)
   Genes: LOC101212569 or LOC101212931 or LOC101219272 or LOC101223173

25. UDP-D-glucuronate carboxy-lyase (UDP-D-apiose-forming) (MNXR14803_i), EC 4.1.1.-
   H(+) + UDP-alpha-D-glucuronate(3-) <-> CO(2) + UDP-D-apiose(2-)  (intracellular)
   Genes: LOC101202932

26. UDP-D-glucuronate carboxy-lyase (UDP-D-xylose-forming) (MNXR5232_i), EC 4.1.1.35
   H(+) + UDP-alpha-D-glucuronate(3-) <-> CO(2) + UDP-alpha-D-xylose  (intracellular)
   Genes: LOC101202932

27. UDP-L-arabinose 4-epimerase (MNXR5520_i), EC 5.1.3.5
   UDP-alpha-D-xylose <-> UDP-L-arabinose(2-)  (intracellular)
   Genes: LOC101207951 or LOC101214131 or 101226366

28. UDP-glucose 4,6-hydro-lyase (UDP-4-dehydro-6-deoxy-D-glucose-forming) (MNXR24858_i), EC 4.2.1.76
   H2O + UDP-4-dehydro-6-deoxy-D-glucose(2-) <-> UDP-D-glucose(2-)  (intracellular)
   Genes: LOC101208780 or LOC101214230 or 101230332

29. UDP-6-sulfo-6-deoxyglucose sulfohydrolase (MNXR56706_i), EC 3.13.1.1
   H2O + UDP-alpha-D-6-sulfoquinovose <-> UDP-D-glucose(2-) + HSO(3)(-)  (intracellular)
   Genes: LOC101208634

30. acetyl-CoA:D-glucosamine-6-phosphate N-acetyltransferase (MNXR375_i), EC 2.3.1.4
   H(+) + CoA + N-acetyl-D-glucosamine 6-phosphate <-> acetyl-CoA(4-) + 2-ammonio-2-deoxy-D-glucopyranose 6-phosphate(1-)  (intracellular)
   Genes: LOC101205054

31. L-glutamine:D-fructose-6-phosphate isomerase (deaminating) (MNXR37162_i), EC 2.6.1.16
   L-glutamine zwitterion + beta-D-fructofuranose 6-phosphate(2-) <-> 2-ammonio-2-deoxy-D-glucopyranose 6-phosphate(1-) + L-glutamate  (intracellular)
   Genes: LOC101222628

32. ATP:D-glucosamine 6-phosphotransferase (MNXR2948_i), EC 2.7.1.1, 2.7.1.59, 2.7.1.8
   H(+) + 2-ammonio-2-deoxy-D-glucopyranose 6-phosphate(1-) + ADP <-> ATP + 2-ammonio-2-deoxy-D-glucopyranose  (intracellular)
   Genes: LOC101215511 or LOC101216058 or LOC101218300 or LOC101219491 or LOC101221598 or 101224153 or 101227105 or 101231320

33. D-glucosamine-6-phosphate aminohydrolase (ketol isomerizing) (MNXR37125_i), EC 3.5.99.6
   H2O + 2-ammonio-2-deoxy-D-glucopyranose 6-phosphate(1-) <-> NH4(+) + beta-D-fructofuranose 6-phosphate(2-)  (intracellular)
   Genes: LOC101222628

34. alpha-D-Glucose 6-phosphate ketol-isomerase (MNXR35757_i), EC 5.3.1.9
   beta-D-fructofuranose 6-phosphate(2-) <-> alpha-D-glucose 6-phosphate(2-)  (intracellular)
   Genes: LOC101217944 or LOC101222586 or 101224853 or 101227002

35. ATP:alpha-D-glucose 6-phosphotransferase (MNXR14890_i), EC 2.7.1.1, 2.7.1.2
   H(+) + alpha-D-glucose 6-phosphate(2-) + ADP <-> ATP + alpha-D-glucose  (intracellular)
   Genes: LOC101215511 or LOC101216058 or LOC101218300 or LOC101219491 or LOC101221598 or 101224153 or 101227105 or 101231320

36. Polyphosphate:D-glucose 6-phosphotransferase (MNXR14977_i), EC 2.7.1.63
   an oligophosphate + alpha-D-glucose <-> an oligophosphate + alpha-D-glucose 6-phosphate(2-)  (intracellular)
   Genes: LOC101215511 or LOC101216058 or LOC101218300 or LOC101219491 or LOC101221598 or 101224153 or 101227105 or 101231320

37. ATP:D-fructose 6-phosphotransferase (MNXR35952_i), EC 2.7.1.1, 2.7.1.4
   H(+) + ADP + beta-D-fructofuranose 6-phosphate(2-) <-> beta-D-fructofuranose + ATP  (intracellular)
   Genes: LOC101215511 or LOC101216058 or LOC101218300 or LOC101219491 or LOC101221598 or 101224153 or 101227105 or 101231320 or LOC101212568 or LOC101213366 or LOC101213621 or LOC101213366 or 101226442

38. D-mannose-6-phosphate aldose-ketose-isomerase (MNXR35641_i), EC 5.3.1.8
   beta-D-fructofuranose 6-phosphate(2-) <-> D-mannopyranose 6-phosphate(2-)  (intracellular)
   Genes: LOC101220595 or LOC101223130

39. ATP:D-mannose 6-phosphotransferase (MNXR2949_i), EC 2.7.1.1, 2.7.1.7
   H(+) + D-mannopyranose 6-phosphate(2-) + ADP <-> D-mannopyranose + ATP  (intracellular)
   Genes: LOC101215511 or LOC101216058 or LOC101218300 or LOC101219491 or LOC101221598 or 101224153 or 101227105 or 101231320

40. Protein-N(pai)-phosphohistidine:sugar N(pai)-phosphotransferase (MNXR15097_i), EC 2.7.1.69
   2 H(+) + D-mannopyranose 6-phosphate(2-) + Protein histidine <-> D-mannopyranose + Protein N(pi)-phospho-L-histidine  (intracellular)
   Genes: LOC101215511 or LOC101216058 or LOC101218300 or LOC101219491 or LOC101221598 or 101224153 or 101227105 or 101231320

41. N-Acetyl-D-glucosamine-6-phosphate amidohydrolase (MNXR542_i), EC 3.5.1.25
   H2O + N-acetyl-D-glucosamine 6-phosphate <-> acetate + 2-ammonio-2-deoxy-D-glucopyranose 6-phosphate(1-)  (intracellular)
   Genes: LOC101205054

42. chitobiose N-acetylglucosaminohydrolase (MNXR5635_i), EC 3.2.1.52
   N,N'-diacetylchitobiose + H2O <-> 2 N-acetyl-D-glucosamine  (intracellular)
   Genes: LOC101202942 or LOC101211123 or LOC101211792 or 101227397

43. D-Mannitol:NAD+ 2-oxidoreductase (MNXR35573_i), EC 3.2.1.14
   H2O + chitin <-> N-acetyl-D-glucosamine + chitin  (intracellular)
   Genes: LOC101222574 or LOC101214175 or LOC101214415 or LOC101215333 or LOC101215573 or LOC101216129 or LOC101222574 or LOC101222900 or 101224707 or 101226783 or 101228355

44. [1,4-(N-Acetyl-beta-D-glucosaminyl)]n glycanohydrolase (MNXR35709_i), EC 3.2.1.14
   H2O + chitin <-> N-acetyl-D-glucosaminide + chitin  (intracellular)
   Genes: LOC101222574 or LOC101214175 or LOC101214415 or LOC101215333 or LOC101215573 or LOC101216129 or LOC101222574 or LOC101222900 or 101224707 or 101226783 or 101228355

45. D-xylose xylohydrolase (MNXR14817_i), EC 3.2.1.37
   H2O + 1,4-beta-D-Xylan <-> D-xylose + 1,4-beta-D-Xylan  (intracellular)
   Genes: LOC101216143

Genes: LOC101217944, LOC101222586, 101224853, 101227002, LOC101209451, LOC101218883, LOC101215511, LOC101216058, LOC101218300, LOC101219491, LOC101221598, 101224153, 101227105, 101231320, LOC101220298, 101224092, LOC101206505, LOC101222306, LOC101202798, LOC101212568, LOC101213366, LOC101213621, 101226442, LOC101220595, LOC101223130, LOC101216327, 101224053, LOC101208005, LOC101211496, LOC101213901, 101229347, 101229996, LOC101204338, LOC101203400, LOC101205820, LOC101209558, 101227659, LOC101208525, LOC101205994, 101227672, 101231272, LOC101222554, LOC101222628, LOC101216143, LOC101203797, LOC101223005, LOC101206067, LOC101206803, LOC101209082, LOC101209561, LOC101210640, LOC101211150, LOC101213179, LOC101217748, LOC101218632, 101228322, 101230036, 101230541, 101230875, 101232042, LOC101210949, LOC101215329, LOC101216154, 101224863, LOC101208605, LOC101208904, LOC101216573, LOC101221562, LOC101222058, LOC101204428, 101228113, LOC101208780, LOC101214230, 101230332, LOC101207951, LOC101214131, 101226366, LOC101205054, LOC101218758, LOC101208634, LOC101212569, LOC101212931, LOC101219272, LOC101223173, LOC101202932, LOC101202942, LOC101211123, LOC101211792, 101227397, LOC101222574, LOC101214175, LOC101214415, LOC101215333, LOC101215573, LOC101216129, LOC101222900, 101224707, 101226783, 101228355, 101227750